Organism: Massiliimalia timonensis. Proteins placed by automatic annotation (unreviewed entries).

Sub-pathway: CoA from (R)-pantothenate
Step 1 of 5: pantothenate kinase (EC 2.7.1.33). Genes: coaX (H8702_10510, A0A8J6PC54), coaX (H8702_11860, A0A8J6TS06)
  (R)-pantothenate + ATP = (R)-4'-phosphopantothenate + ADP + H(+) [RHEA:16373]
Step 3 of 5: phosphopantothenoylcysteine decarboxylase (EC 4.1.1.36); phosphopantothenate--cysteine ligase (CTP) (EC 6.3.2.5). Genes: coaBC (H8702_00350, A0A8J6P4U5)
  N-[(R)-4-phosphopantothenoyl]-L-cysteine + H(+) = (R)-4'-phosphopantetheine + CO2 [RHEA:16793]
  (R)-4'-phosphopantothenate + L-cysteine + CTP = N-[(R)-4-phosphopantothenoyl]-L-cysteine + CMP + diphosphate + H(+) [RHEA:19397]
Step 4 of 5: pantetheine-phosphate adenylyltransferase (EC 2.7.7.3). Genes: coaD (H8702_12060, A0A8J6PLG2)
  (R)-4'-phosphopantetheine + ATP + H(+) = 3'-dephospho-CoA + diphosphate [RHEA:19801]
Step 5 of 5: dephospho-CoA kinase (EC 2.7.1.24). Genes: coaE (H8702_07950, A0A8J6TRM7)
  3'-dephospho-CoA + ATP = ADP + CoA + H(+) [RHEA:18245]

Pathway: coenzyme A biosynthesis (cofactor biosynthesis) in Massiliimalia timonensis.
